One subsystem of Fumigatus_GEM (panAsp-GEM), a genome-scale metabolic model of Aspergillus fumigatus: 5 reactions and 8 genes.
The model file names no subsystems; reactions are grouped by the subsystem or pathway that their identifiers have in BiGG, VMH, KEGG or MetaCyc, so a group may be only a fragment of its pathway.

reaction | equation | compartment | EC | gene rule | PMID
trans-3-Chloro-2-propene-1-ol:NAD+ oxidoreductase | trans-3-Chloro-2-propenal + NADH -> trans-3-Chloro-2-propene-1-ol + NAD(+) | cytoplasm | 1.1.1.1 | AFUA_2G04590 or AFUA_2G01040 or AFUA_5G06240 or AFUA_7G04380 or AFUA_7G01010 | -
Chloroacetaldehyde:NAD+ oxidoreductase | chloroacetaldehyde + H2O + NAD(+) -> chloroacetate + NADH | cytoplasm | 1.2.1.3 | AFUA_2G00720 or AFUA_7G01000 or AFUA_6G11430 | -
cis-3-chloro-2-propene-1-ol:NAD+ oxidoreductase | cis-3-Chloro-2-propenal + NADH -> cis-3-Chloro-2-propene-1-ol + NAD(+) | cytoplasm | 1.1.1.1 | AFUA_2G04590 or AFUA_2G01040 or AFUA_5G06240 or AFUA_7G04380 or AFUA_7G01010 | -
aldehyde dehydrogenase (NAD+) | trans-3-Chloro-2-propenal + H2O -> trans-3-Chloroacrylic acid | cytoplasm | 1.2.1.3 | AFUA_2G00720 or AFUA_7G01000 or AFUA_6G11430 | -
aldehyde dehydrogenase | cis-3-Chloro-2-propenal + H2O -> cis-3-Chloroacrylic acid | cytoplasm | 1.2.1.3 | AFUA_2G00720 or AFUA_7G01000 or AFUA_6G11430 | -

Genes: AFUA_2G04590, AFUA_2G01040, AFUA_5G06240, AFUA_7G04380, AFUA_7G01010, AFUA_2G00720, AFUA_7G01000, AFUA_6G11430

Subsystem: Chloroalkane and chloroalkene degradation